IMP biosynthesis via de novo pathway in Kinneretia aquatilis

Class: Purine metabolism. Proteins placed by automatic annotation (unreviewed entries).

Sub-pathway: IMP from 5-formamido-1-(5-phospho-D-ribosyl)imidazole-4-carboxamide
Step 1 of 1: IMP cyclohydrolase (EC 3.5.4.10); phosphoribosylaminoimidazolecarboxamide formyltransferase (EC 2.1.2.3). Genes: purH (C1O66_01800, A0A2N8L455)
  IMP + H2O = 5-formamido-1-(5-phospho-D-ribosyl)imidazole-4-carboxamide [RHEA:18445]
  (6R)-10-formyltetrahydrofolate + 5-amino-1-(5-phospho-beta-D-ribosyl)imidazole-4-carboxamide = 5-formamido-1-(5-phospho-D-ribosyl)imidazole-4-carboxamide + (6S)-5,6,7,8-tetrahydrofolate [RHEA:22192]

Sub-pathway: N(1)-(5-phospho-D-ribosyl)glycinamide from 5-phospho-alpha-D-ribose 1-diphosphate
Step 1 of 2: amidophosphoribosyltransferase (EC 2.4.2.14). Genes: purF (C1O66_05080, A0A2N8KU25)
  5-phospho-beta-D-ribosylamine + L-glutamate + diphosphate = 5-phospho-alpha-D-ribose 1-diphosphate + L-glutamine + H2O [RHEA:14905]
Step 2 of 2: phosphoribosylamine--glycine ligase (EC 6.3.4.13). Genes: purD (C1O66_20635, A0A2N8KRP2)
  5-phospho-beta-D-ribosylamine + glycine + ATP = N(1)-(5-phospho-beta-D-ribosyl)glycinamide + ADP + phosphate + H(+) [RHEA:17453]

Sub-pathway: N(2)-formyl-N(1)-(5-phospho-D-ribosyl)glycinamide from N(1)-(5-phospho-D-ribosyl)glycinamide (10-formyl THF route)
Step 1 of 1: phosphoribosylglycinamide formyltransferase 1 (EC 2.1.2.2). Genes: purN (C1O66_05550, A0A2N8KUC0)
  N(1)-(5-phospho-beta-D-ribosyl)glycinamide + (6R)-10-formyltetrahydrofolate = N(2)-formyl-N(1)-(5-phospho-beta-D-ribosyl)glycinamide + (6S)-5,6,7,8-tetrahydrofolate + H(+) [RHEA:15053]

Sub-pathway: 5-amino-1-(5-phospho-D-ribosyl)imidazole from N(2)-formyl-N(1)-(5-phospho-D-ribosyl)glycinamide
Step 1 of 2: phosphoribosylformylglycinamidine synthase (EC 6.3.5.3). Genes: purL (C1O66_05395, A0A2N8KU89)
  N(2)-formyl-N(1)-(5-phospho-beta-D-ribosyl)glycinamide + L-glutamine + ATP + H2O = 2-formamido-N(1)-(5-O-phospho-beta-D-ribosyl)acetamidine + L-glutamate + ADP + phosphate + H(+) [RHEA:17129]
Step 2 of 2: phosphoribosylformylglycinamidine cyclo-ligase (EC 6.3.3.1). Genes: C1O66_07285 (A0A2N8KVC0)
  2-formamido-N(1)-(5-O-phospho-beta-D-ribosyl)acetamidine + ATP = 5-amino-1-(5-phospho-beta-D-ribosyl)imidazole + ADP + phosphate + H(+) [RHEA:23032]

Sub-pathway: 5-amino-1-(5-phospho-D-ribosyl)imidazole-4-carboxylate from 5-amino-1-(5-phospho-D-ribosyl)imidazole (N5-CAIR route)
Step 1 of 2: 5-(carboxyamino)imidazole ribonucleotide synthase (EC 6.3.4.18). Genes: purK (C1O66_13045, A0A2N8KY30)
  5-amino-1-(5-phospho-beta-D-ribosyl)imidazole + hydrogencarbonate + ATP = 5-carboxyamino-1-(5-phospho-D-ribosyl)imidazole + ADP + phosphate + 2 H(+) [RHEA:19317]
Step 2 of 2: 5-(carboxyamino)imidazole ribonucleotide mutase (EC 5.4.99.18). Genes: purE (C1O66_13050, A0A2N8L1Z4)
  5-carboxyamino-1-(5-phospho-D-ribosyl)imidazole + H(+) = 5-amino-1-(5-phospho-D-ribosyl)imidazole-4-carboxylate [RHEA:13193]

Sub-pathway: 5-amino-1-(5-phospho-D-ribosyl)imidazole-4-carboxamide from 5-amino-1-(5-phospho-D-ribosyl)imidazole-4-carboxylate
Step 1 of 2: phosphoribosylaminoimidazolesuccinocarboxamide synthase (EC 6.3.2.6). Genes: purC (C1O66_13065, A0A2N8L200)
  5-amino-1-(5-phospho-D-ribosyl)imidazole-4-carboxylate + L-aspartate + ATP = (2S)-2-[5-amino-1-(5-phospho-beta-D-ribosyl)imidazole-4-carboxamido]succinate + ADP + phosphate + 2 H(+) [RHEA:22628]
Step 2 of 2: adenylosuccinate lyase (EC 4.3.2.2). Genes: C1O66_14135 (A0A2N8KYM1)
  N(6)-(1,2-dicarboxyethyl)-AMP = fumarate + AMP [RHEA:16853]
  (2S)-2-[5-amino-1-(5-phospho-beta-D-ribosyl)imidazole-4-carboxamido]succinate = 5-amino-1-(5-phospho-beta-D-ribosyl)imidazole-4-carboxamide + fumarate [RHEA:23920]

Sub-pathway: formate from 10-formyl-5,6,7,8-tetrahydrofolate
Step 1 of 1: formyltetrahydrofolate deformylase (EC 3.5.1.10). Genes: purU (C1O66_03305, A0A2N8L401)
  (6R)-10-formyltetrahydrofolate + H2O = (6S)-5,6,7,8-tetrahydrofolate + formate + H(+) [RHEA:19833]
